Citrate cycle (TCA cycle) - Cutibacterium acnes TypeIA2 P.acn31
KEGG pathway pax00020
Organism: Cutibacterium acnes TypeIA2 P.acn31 (Prokaryotes > Bacteria > Actinomycetota > Cutibacterium)
Genes are placed on KEGG's reference pathway by orthology. The organism may not use every step.
Class: Metabolism > Carbohydrate metabolism

The citrate cycle (TCA cycle, Krebs cycle) is an important aerobic pathway for the final steps of the oxidation of carbohydrates and fatty acids. The cycle starts with acetyl-CoA, the activated form of acetate, derived from glycolysis and pyruvate oxidation for carbohydrates and from beta oxidation of fatty acids. The two-carbon acetyl group in acetyl-CoA is transferred to the four-carbon compound of oxaloacetate to form the six-carbon compound of citrate. In a series of reactions two carbons in citrate are oxidized to CO2 and the reaction pathway supplies NADH for use in the oxidative phosphorylation and other metabolic processes. The pathway also supplies important precursor metabolites including 2-oxoglutarate. At the end of the cycle the remaining four-carbon part is transformed back to oxaloacetate. According to the genome sequence data, many organisms seem to lack genes for the full cycle, but contain genes for specific segments.

## Citrate cycle (TCA cycle, Krebs cycle) (module M00009, complete in this genome)
(1) Acetyl-CoA + Oxaloacetate <=> Citrate. Citrate + CoA <=> Acetyl-CoA + H2O + Oxaloacetate (R00351, EC 2.3.3.1). Catalysed by citrate synthase: TIA2EST36_07070, TIA2EST36_11115.
(2) Citrate <=> Isocitrate. Citrate <=> cis-Aconitate + H2O (R01325, EC 4.2.1.3). Catalysed by aconitate hydratase: TIA2EST36_05250. Then: Isocitrate <=> cis-Aconitate + H2O (R01900, EC 4.2.1.3). Catalysed by aconitate hydratase: TIA2EST36_05250. Alternatively: Citrate <=> Isocitrate (R01324, EC 4.2.1.3). Catalysed by aconitate hydratase: TIA2EST36_05250.
(3) Isocitrate => 2-Oxoglutarate. Isocitrate + NADP+ <=> Oxalosuccinate + NADPH + H+ (R01899, EC 1.1.1.42). Catalysed by isocitrate dehydrogenase: TIA2EST36_08520. Then: Oxalosuccinate <=> 2-Oxoglutarate + CO2 (R00268, EC 1.1.1.42). Catalysed by isocitrate dehydrogenase: TIA2EST36_08520. Alternatively: Isocitrate + NADP+ <=> 2-Oxoglutarate + CO2 + NADPH + H+ (R00267, EC 1.1.1.42). Catalysed by isocitrate dehydrogenase: TIA2EST36_08520.
(4) 2-Oxoglutarate + Enzyme N6-(lipoyl)lysine => [Dihydrolipoyllysine-residue succinyltransferase] S-succinyldihydrolipoyllysine. 2-Oxoglutarate + Thiamin diphosphate <=> 3-Carboxy-1-hydroxypropyl-ThPP + CO2 (R00621, EC 1.2.4.2). Catalysed by multifunctional 2-oxoglutarate metabolism enzyme: kgd (TIA2EST36_06245). Then: 3-Carboxy-1-hydroxypropyl-ThPP + Enzyme N6-(lipoyl)lysine <=> [Dihydrolipoyllysine-residue succinyltransferase] S-succinyldihydrolipoyllysine + Thiamin diphosphate (R03316, EC 1.2.4.2). Catalysed by multifunctional 2-oxoglutarate metabolism enzyme: kgd. Alternatively: 2-Oxoglutarate + Enzyme N6-(lipoyl)lysine <=> [Dihydrolipoyllysine-residue succinyltransferase] S-succinyldihydrolipoyllysine + CO2 (R01700, EC 1.2.4.2). Catalysed by multifunctional 2-oxoglutarate metabolism enzyme: kgd.
(5) [Dihydrolipoyllysine-residue succinyltransferase] S-succinyldihydrolipoyllysine <=> Succinyl-CoA + Enzyme N6-(dihydrolipoyl)lysine. Succinyl-CoA + Enzyme N6-(dihydrolipoyl)lysine <=> CoA + [Dihydrolipoyllysine-residue succinyltransferase] S-succinyldihydrolipoyllysine (R02570, EC 2.3.1.61). Catalysed by multifunctional 2-oxoglutarate metabolism enzyme: kgd.
(6) Enzyme N6-(dihydrolipoyl)lysine <=> Enzyme N6-(lipoyl)lysine. Enzyme N6-(dihydrolipoyl)lysine + NAD+ <=> Enzyme N6-(lipoyl)lysine + NADH + H+ (R07618, EC 1.8.1.4). Catalysed by dihydrolipoyl dehydrogenase: TIA2EST36_06080.
  Alternative to steps 4-5: 2-Oxoglutarate <=> Succinyl-CoA. 2 Reduced ferredoxin + Succinyl-CoA + CO2 + 2 H+ <=> 2 Oxidized ferredoxin + 2-Oxoglutarate + CoA (R01197, EC 1.2.7.11, 1.2.7.3). Catalysed by 2-oxoglutarate/2-oxoacid ferredoxin oxidoreductase subunit alpha: TIA2EST36_09290; 2-oxoglutarate/2-oxoacid ferredoxin oxidoreductase subunit beta: TIA2EST36_09295.
(7) Succinyl-CoA <=> Succinate. ATP + Succinate + CoA <=> ADP + Orthophosphate + Succinyl-CoA (R00405, EC 6.2.1.5). Catalysed by succinyl-CoA synthetase alpha subunit: TIA2EST36_08600; succinyl-CoA synthetase beta subunit: sucC (TIA2EST36_08605). Alternatively: Succinyl-CoA + Acetate <=> Acetyl-CoA + Succinate (R10343, EC 2.8.3.18). Catalysed by succinyl-CoA:acetate CoA-transferase: TIA2EST36_10025.
(8) Succinate <=> Fumarate. Quinone + Succinate <=> Hydroquinone + Fumarate (R02164, EC 1.3.5.1). Catalysed by succinate dehydrogenase flavoprotein subunit: sdhA (TIA2EST36_04700), sdhA (TIA2EST36_07145); succinate dehydrogenase iron-sulfur subunit: TIA2EST36_04705, TIA2EST36_07140; succinate dehydrogenase cytochrome b subunit: TIA2EST36_04695, TIA2EST36_07150.
(9) Fumarate <=> (S)-Malate. (S)-Malate <=> Fumarate + H2O (R01082, EC 4.2.1.2). Catalysed by fumarate hydratase, class II: fumC (TIA2EST36_11210).
(10) (S)-Malate <=> Oxaloacetate. (S)-Malate + NAD+ <=> Oxaloacetate + NADH + H+ (R00342, EC 1.1.1.37). Catalysed by malate dehydrogenase: TIA2EST36_08530.

## Pyruvate oxidation, pyruvate => acetyl-CoA (module M00307, complete in this genome)
(1) Pyruvate + Thiamin diphosphate => 2-(alpha-Hydroxyethyl)thiamine diphosphate. Pyruvate + Thiamin diphosphate <=> 2-(alpha-Hydroxyethyl)thiamine diphosphate + CO2 (R00014, EC 1.2.4.1). Catalysed by pyruvate dehydrogenase E1 component: aceE (TIA2EST36_04890).
(2) 2-(alpha-Hydroxyethyl)thiamine diphosphate + Enzyme N6-(lipoyl)lysine <=> [Dihydrolipoyllysine-residue acetyltransferase] S-acetyldihydrolipoyllysine + Thiamin diphosphate (R03270, EC 1.2.4.1). Catalysed by pyruvate dehydrogenase E1 component: aceE.
(3) [Dihydrolipoyllysine-residue acetyltransferase] S-acetyldihydrolipoyllysine <=> Acetyl-CoA + Enzyme N6-(dihydrolipoyl)lysine. Acetyl-CoA + Enzyme N6-(dihydrolipoyl)lysine <=> CoA + [Dihydrolipoyllysine-residue acetyltransferase] S-acetyldihydrolipoyllysine (R02569, EC 2.3.1.12). Catalysed by pyruvate dehydrogenase E2 component (dihydrolipoyllysine-residue acetyltransferase): TIA2EST36_03470.
  Alternative to steps 1-3: Pyruvate => Acetyl-CoA. Pyruvate + CoA + NAD+ <=> Acetyl-CoA + CO2 + NADH + H+ (R00209, EC 1.2.1.104). Catalysed by pyruvate dehydrogenase E1 component: aceE; dihydrolipoyl dehydrogenase: TIA2EST36_06080; pyruvate dehydrogenase E2 component (dihydrolipoyllysine-residue acetyltransferase): TIA2EST36_03470. Alternatively: 2 Reduced ferredoxin + Acetyl-CoA + CO2 + 2 H+ <=> 2 Oxidized ferredoxin + Pyruvate + CoA (R01196, EC 1.2.7.1, 1.2.7.11). Catalysed by 2-oxoglutarate/2-oxoacid ferredoxin oxidoreductase subunit alpha: TIA2EST36_09290; 2-oxoglutarate/2-oxoacid ferredoxin oxidoreductase subunit beta: TIA2EST36_09295; pyruvate-ferredoxin/flavodoxin oxidoreductase: TIA2EST36_00825. Alternatively: Pyruvate + CoA + Oxidized flavodoxin <=> Acetyl-CoA + CO2 + Reduced flavodoxin (R10866, EC 1.2.8.1). Catalysed by pyruvate-ferredoxin/flavodoxin oxidoreductase: TIA2EST36_00825.
(4) Enzyme N6-(dihydrolipoyl)lysine <=> Enzyme N6-(lipoyl)lysine. Reaction R07618 (TIA2EST36_06080), as in step 6 of module M00009.

## Compounds on the reference map, across all species
Pyruvate; Acetyl-CoA; 2-Oxoglutarate; Oxaloacetate; Succinate; Thiamin diphosphate; Phosphoenolpyruvate; Succinyl-CoA; Fumarate; (S)-Malate; Citrate; Isocitrate; cis-Aconitate; 2-(alpha-Hydroxyethyl)thiamine diphosphate; Oxalosuccinate; 3-Carboxy-1-hydroxypropyl-ThPP; Enzyme N6-(lipoyl)lysine; Enzyme N6-(dihydrolipoyl)lysine; [Dihydrolipoyllysine-residue succinyltransferase] S-succinyldihydrolipoyllysine; [Dihydrolipoyllysine-residue acetyltransferase] S-acetyldihydrolipoyllysine

## Modules complete in this genome
  Citrate cycle, first carbon oxidation, oxaloacetate => 2-oxoglutarate (M00010)
  Citrate cycle, second carbon oxidation, 2-oxoglutarate => oxaloacetate (M00011)
  Citrate cycle (TCA cycle, Krebs cycle) (M00009)
  Pyruvate oxidation, pyruvate => acetyl-CoA (M00307)

## Related pathways
  Glycolysis / Gluconeogenesis; Ascorbate and aldarate metabolism; Fatty acid biosynthesis; Fatty acid degradation; Oxidative phosphorylation; Arginine biosynthesis; Alanine, aspartate and glutamate metabolism; Valine, leucine and isoleucine degradation; Tyrosine metabolism; D-Amino acid metabolism; Glyoxylate and dicarboxylate metabolism
